A KEGG organism pathway
Organism: Endosymbiont 'TC1' of Trimyema compressum (Prokaryotes > Bacteria > other Bacillota > unclassified Bacillota)
Projected from a reference pathway through KEGG orthologs, so not all of it need apply to this organism.
Only part of this genome's gene assignments is listed here.

## Reactions
* UDP-N-acetyl-alpha-D-glucosamine => UDP-N-acetyl-3-(1-carboxyvinyl)-D-glucosamine. Phosphoenolpyruvate + UDP-N-acetyl-alpha-D-glucosamine <=> UDP-N-acetyl-3-(1-carboxyvinyl)-D-glucosamine + Orthophosphate (R00660, EC 2.5.1.7). Catalysed by UDP-N-acetylglucosamine 1-carboxyvinyltransferase: AZF37_00160.
* UDP-N-acetyl-3-(1-carboxyvinyl)-D-glucosamine => UDP-N-acetylmuramate. UDP-N-acetylmuramate + NAD+ <=> UDP-N-acetyl-3-(1-carboxyvinyl)-D-glucosamine + NADH + H+ (R03191, EC 1.3.1.98). Catalysed by UDP-N-acetylmuramate dehydrogenase: AZF37_02405.
* UDP-N-acetylmuramate => UDP-N-acetylmuramoyl-L-alanine. ATP + UDP-N-acetylmuramate + L-Alanine <=> ADP + Orthophosphate + UDP-N-acetylmuramoyl-L-alanine (R03193, EC 6.3.2.8). Catalysed by UDP-N-acetylmuramate--alanine ligase: AZF37_02400.
* UDP-N-acetylmuramoyl-L-alanine => UDP-N-acetylmuramoyl-L-alanyl-D-glutamate. ATP + UDP-N-acetylmuramoyl-L-alanine + D-Glutamate <=> ADP + Orthophosphate + UDP-N-acetylmuramoyl-L-alanyl-D-glutamate (R02783, EC 6.3.2.9). Catalysed by UDP-N-acetylmuramoylalanine--D-glutamate ligase: AZF37_02385.
* UDP-N-acetylmuramoyl-L-alanyl-gamma-D-glutamyl-L-lysine + D-Alanyl-D-alanine => UDPMurNAc(oyl-L-Ala-D-gamma-Glu-L-Lys-D-Ala-D-Ala). ATP + UDP-N-acetylmuramoyl-L-alanyl-gamma-D-glutamyl-L-lysine + D-Alanyl-D-alanine <=> ADP + Orthophosphate + UDPMurNAc(oyl-L-Ala-D-gamma-Glu-L-Lys-D-Ala-D-Ala) (R04573, EC 6.3.2.10). Catalysed by UDP-N-acetylmuramoyl-tripeptide--D-alanyl-D-alanine ligase: AZF37_02375.
* UDPMurNAc(oyl-L-Ala-D-gamma-Glu-L-Lys-D-Ala-D-Ala) + di-trans,poly-cis-Undecaprenyl phosphate => MurAc(oyl-L-Ala-D-gamma-Glu-L-Lys-D-Ala-D-Ala)-diphospho-undecaprenol. UDPMurNAc(oyl-L-Ala-D-gamma-Glu-L-Lys-D-Ala-D-Ala) + di-trans,poly-cis-Undecaprenyl phosphate <=> UMP + MurAc(oyl-L-Ala-D-gamma-Glu-L-Lys-D-Ala-D-Ala)-diphospho-undecaprenol (R05629, EC 2.7.8.13). Catalysed by phospho-N-acetylmuramoyl-pentapeptide-transferase: AZF37_02380.
* MurAc(oyl-L-Ala-D-gamma-Glu-L-Lys-D-Ala-D-Ala)-diphospho-undecaprenol => Undecaprenyl-diphospho-N-acetylmuramoyl-(N-acetylglucosamine)-L-alanyl-gamma-D-glutamyl-L-lysyl-D-alanyl-D-alanine. MurAc(oyl-L-Ala-D-gamma-Glu-L-Lys-D-Ala-D-Ala)-diphospho-undecaprenol + UDP-N-acetyl-alpha-D-glucosamine <=> Undecaprenyl-diphospho-N-acetylmuramoyl-(N-acetylglucosamine)-L-alanyl-gamma-D-glutamyl-L-lysyl-D-alanyl-D-alanine + UDP (R05662, EC 2.4.1.227). Catalysed by UDP-N-acetylglucosamine--N-acetylmuramyl-(pentapeptide) pyrophosphoryl-undecaprenol N-acetylglucosamine transferase: AZF37_02395.
* Undecaprenyl-diphospho-N-acetylmuramoyl-(N-acetylglucosamine)-L-alanyl-gamma-D-glutamyl-L-lysyl-D-alanyl-D-alanine => Undecaprenyl-diphospho-N-acetylmuramoyl-(N-acetylglucosamine)-L-alanyl-D-isoglutaminyl-L-lysyl-D-alanyl-D-alanine. ATP + Undecaprenyl-diphospho-N-acetylmuramoyl-(N-acetylglucosamine)-L-alanyl-gamma-D-glutamyl-L-lysyl-D-alanyl-D-alanine + Ammonia <=> ADP + Orthophosphate + Undecaprenyl-diphospho-N-acetylmuramoyl-(N-acetylglucosamine)-L-alanyl-D-isoglutaminyl-L-lysyl-D-alanyl-D-alanine (R05030, EC 6.3.5.13). Catalysed by lipid II isoglutaminyl synthase (glutamine-hydrolysing): AZF37_02860; lipid II isoglutaminyl synthase (glutamine-hydrolysing): AZF37_02855.
* UDP-N-acetylmuramoyl-L-alanyl-D-glutamate => UDP-N-acetylmuramoyl-L-alanyl-gamma-D-glutamyl-meso-2,6-diaminopimelate. ATP + UDP-N-acetylmuramoyl-L-alanyl-D-glutamate + meso-2,6-Diaminoheptanedioate <=> ADP + Orthophosphate + UDP-N-acetylmuramoyl-L-alanyl-gamma-D-glutamyl-meso-2,6-diaminopimelate (R02788, EC 6.3.2.13). Catalysed by UDP-N-acetylmuramoyl-L-alanyl-D-glutamate--2,6-diaminopimelate ligase: AZF37_02370.
* UDP-N-acetylmuramoyl-L-alanyl-gamma-D-glutamyl-meso-2,6-diaminopimelate + D-Alanyl-D-alanine => UDP-N-acetylmuramoyl-L-alanyl-D-glutamyl-6-carboxy-L-lysyl-D-alanyl-D-alanine. ATP + UDP-N-acetylmuramoyl-L-alanyl-gamma-D-glutamyl-meso-2,6-diaminopimelate + D-Alanyl-D-alanine <=> ADP + Orthophosphate + UDP-N-acetylmuramoyl-L-alanyl-D-glutamyl-6-carboxy-L-lysyl-D-alanyl-D-alanine (R04617, EC 6.3.2.10). Catalysed by UDP-N-acetylmuramoyl-tripeptide--D-alanyl-D-alanine ligase: AZF37_02375.
* UDP-N-acetylmuramoyl-L-alanyl-D-glutamyl-6-carboxy-L-lysyl-D-alanyl-D-alanine + di-trans,poly-cis-Undecaprenyl phosphate => Undecaprenyl-diphospho-N-acetylmuramoyl-L-alanyl-D-glutamyl-meso-2,6-diaminopimeloyl-D-alanyl-D-alanine. UDP-N-acetylmuramoyl-L-alanyl-D-glutamyl-6-carboxy-L-lysyl-D-alanyl-D-alanine + di-trans,poly-cis-Undecaprenyl phosphate <=> UMP + Undecaprenyl-diphospho-N-acetylmuramoyl-L-alanyl-D-glutamyl-meso-2,6-diaminopimeloyl-D-alanyl-D-alanine (R05630, EC 2.7.8.13). Catalysed by phospho-N-acetylmuramoyl-pentapeptide-transferase: AZF37_02380.
* Undecaprenyl-diphospho-N-acetylmuramoyl-L-alanyl-D-glutamyl-meso-2,6-diaminopimeloyl-D-alanyl-D-alanine => Undecaprenyl-diphospho-N-acetylmuramoyl-(N-acetylglucosamine)-L-alanyl-D-glutamyl-meso-2,6-diaminopimeloyl-D-alanyl-D-alanine. Undecaprenyl-diphospho-N-acetylmuramoyl-L-alanyl-D-glutamyl-meso-2,6-diaminopimeloyl-D-alanyl-D-alanine + UDP-N-acetyl-alpha-D-glucosamine <=> Undecaprenyl-diphospho-N-acetylmuramoyl-(N-acetylglucosamine)-L-alanyl-D-glutamyl-meso-2,6-diaminopimeloyl-D-alanyl-D-alanine + UDP (R05032, EC 2.4.1.227). Catalysed by UDP-N-acetylglucosamine--N-acetylmuramyl-(pentapeptide) pyrophosphoryl-undecaprenol N-acetylglucosamine transferase: AZF37_02395.
* UDP-N-acetyl-3-(1-carboxyvinyl)-D-glucosamine => UDP-N-acetylmuramate. UDP-N-acetylmuramate + NADP+ <=> UDP-N-acetyl-3-(1-carboxyvinyl)-D-glucosamine + NADPH + H+ (R03192, EC 1.3.1.98). Catalysed by UDP-N-acetylmuramate dehydrogenase: AZF37_02405.
* D-Alanine <=> D-Alanyl-D-alanine. ATP + 2 D-Alanine <=> ADP + Orthophosphate + D-Alanyl-D-alanine (R01150, EC 6.3.2.4). Catalysed by D-alanine-D-alanine ligase: AZF37_04870.
* trans,trans-Farnesyl diphosphate => di-trans,poly-cis-Undecaprenyl diphosphate. trans,trans-Farnesyl diphosphate + 8 Isopentenyl diphosphate <=> di-trans,poly-cis-Undecaprenyl diphosphate + 8 Diphosphate (R06447, EC 2.5.1.31). Catalysed by undecaprenyl diphosphate synthase: AZF37_02285.
* di-trans,poly-cis-Undecaprenyl diphosphate => di-trans,poly-cis-Undecaprenyl phosphate. di-trans,poly-cis-Undecaprenyl diphosphate + H2O <=> di-trans,poly-cis-Undecaprenyl phosphate + Orthophosphate (R05627, EC 3.6.1.27). Catalysed by undecaprenyl-diphosphatase: AZF37_08165; undecaprenyl-diphosphatase: AZF37_02785.

## Other genes on the map
* AZF37_02390: hypothetical protein [K03588; EC 2.4.99.28]
* AZF37_07460: hypothetical protein [K05366; EC 2.4.99.28, 3.4.16.4]
* AZF37_05830: hypothetical protein [K05515; EC 3.4.16.4]
* AZF37_05825: hypothetical protein [K05837; EC 2.4.99.28]
* AZF37_02365: hypothetical protein [K08384]
* AZF37_07470: hypothetical protein [K12555; EC 2.4.99.28, 3.4.16.4]

The pathway described above: Peptidoglycan biosynthesis - Endosymbiont 'TC1' of Trimyema compressum
KEGG pathway ett00550
Class: Metabolism > Glycan biosynthesis and metabolism
